Pathway: Pentose phosphate pathway - Hyaena hyaena (striped hyena)
KEGG pathway hhv00030
Organism: Hyaena hyaena (striped hyena) (Eukaryotes > Animals > Mammals > Carnivora)
Genes are placed on KEGG's reference pathway by orthology. The organism may not use every step.
Class: Metabolism > Carbohydrate metabolism

[Pentose phosphate pathway (Pentose phosphate cycle) (module M00004, complete in this genome)]
1. beta-D-Glucose 6-phosphate => D-Glucono-1,5-lactone 6-phosphate. beta-D-Glucose 6-phosphate + NADP+ <=> D-Glucono-1,5-lactone 6-phosphate + NADPH + H+ (R02736, EC 1.1.1.363, 1.1.1.49). Catalysed by glucose-6-phosphate 1-dehydrogenase: G6PD (120226626); hexose-6-phosphate dehydrogenase: H6PD (120233658). Alternatively: beta-D-Glucose 6-phosphate + NAD+ <=> D-Glucono-1,5-lactone 6-phosphate + NADH + H+ (R10907, EC 1.1.1.363). Catalysed by glucose-6-phosphate 1-dehydrogenase: G6PD.
2. D-Glucono-1,5-lactone 6-phosphate => 6-Phospho-D-gluconate. D-Glucono-1,5-lactone 6-phosphate + H2O <=> 6-Phospho-D-gluconate (R02035, EC 3.1.1.31). Catalysed by 6-phosphogluconolactonase: PGLS (120239167); hexose-6-phosphate dehydrogenase: H6PD.
3. 6-Phospho-D-gluconate => D-Ribulose 5-phosphate. 6-Phospho-D-gluconate + NADP+ <=> D-Ribulose 5-phosphate + CO2 + NADPH + H+ (R01528, EC 1.1.1.44). Catalysed by 6-phosphogluconate dehydrogenase: PGD (120233645). Alternatively: 6-Phospho-D-gluconate + NAD+ <=> D-Ribulose 5-phosphate + CO2 + NADH + H+ (R10221, EC 1.1.1.343). Catalysed by 6-phosphogluconate dehydrogenase: PGD.
4. D-Ribulose 5-phosphate <=> D-Xylulose 5-phosphate (R01529, EC 5.1.3.1). Catalysed by ribulose-phosphate 3-epimerase: RPE (120243749).
5. From the product of step 3: D-Ribulose 5-phosphate <=> D-Ribose 5-phosphate. D-Ribose 5-phosphate <=> D-Ribulose 5-phosphate (R01056, EC 5.3.1.6). Catalysed by ribose 5-phosphate isomerase A: RPIA (120245553).
6. D-Ribose 5-phosphate + D-Xylulose 5-phosphate <=> Sedoheptulose 7-phosphate + D-Glyceraldehyde 3-phosphate. Sedoheptulose 7-phosphate + D-Glyceraldehyde 3-phosphate <=> D-Ribose 5-phosphate + D-Xylulose 5-phosphate (R01641, EC 2.2.1.1). Catalysed by transketolase: TKTL1 (120221700), TKT (120239410), TKTL2 (120239982).
7. Sedoheptulose 7-phosphate + D-Glyceraldehyde 3-phosphate <=> D-Erythrose 4-phosphate + D-Fructose 6-phosphate (R08575, EC 2.2.1.2). Catalysed by transaldolase: TALDO1 (120223415).
8. D-Erythrose 4-phosphate + D-Xylulose 5-phosphate <=> D-Fructose 6-phosphate + D-Glyceraldehyde 3-phosphate. D-Fructose 6-phosphate + D-Glyceraldehyde 3-phosphate <=> D-Erythrose 4-phosphate + D-Xylulose 5-phosphate (R01067, EC 2.2.1.1). Catalysed by transketolase: TKTL1, TKT, TKTL2.
9. D-Fructose 6-phosphate <=> alpha-D-Glucose 6-phosphate. alpha-D-Glucose 6-phosphate <=> D-Fructose 6-phosphate (R13199, EC 5.3.1.9). Catalysed by glucose-6-phosphate isomerase: GPI (120231735).
10. alpha-D-Glucose 6-phosphate <=> beta-D-Glucose 6-phosphate (R02739, EC 5.3.1.9). Catalysed by glucose-6-phosphate isomerase: GPI.

[Further reactions]
D-Fructose 6-phosphate => D-Fructose 1,6-bisphosphate. ATP + D-Fructose 6-phosphate <=> ADP + D-Fructose 1,6-bisphosphate (R00756, EC 2.7.1.11). Catalysed by 6-phosphofructokinase 1: 120237190, PFKM (120239025), PFKL (120240657).
D-Fructose 1,6-bisphosphate <=> D-Glyceraldehyde 3-phosphate. D-Fructose 1,6-bisphosphate <=> Glycerone phosphate + D-Glyceraldehyde 3-phosphate (R01068, EC 4.1.2.13). Catalysed by fructose-bisphosphate aldolase, class I: ALDOB (120227449), ALDOA (120242224), ALDOC (120245415).
D-Ribose 5-phosphate <=> 5-Phospho-alpha-D-ribose 1-diphosphate. ATP + D-Ribose 5-phosphate <=> AMP + 5-Phospho-alpha-D-ribose 1-diphosphate (R01049, EC 2.7.6.1). Catalysed by ribose-phosphate pyrophosphokinase: 120225223, PRPS1 (120232674), PRPS2 (120233127).
D-Fructose 1,6-bisphosphate => D-Fructose 6-phosphate. D-Fructose 1,6-bisphosphate + H2O <=> D-Fructose 6-phosphate + Orthophosphate (R00762, EC 3.1.3.11). Catalysed by fructose-1,6-bisphosphatase I: FBP1 (120226504), FBP2 (120226505).
alpha-D-Glucose 6-phosphate <=> beta-D-Fructose 6-phosphate (R02740, EC 5.3.1.9). Catalysed by glucose-6-phosphate isomerase: GPI.
D-Gluconic acid => 6-Phospho-D-gluconate. ATP + D-Gluconic acid <=> ADP + 6-Phospho-D-gluconate (R01737, EC 2.7.1.12). Catalysed by gluconokinase: IDNK (120244072).
D-Glycerate => 2-Phospho-D-glycerate. D-Glycerate + ATP <=> 2-Phospho-D-glycerate + ADP (R08572, EC 2.7.1.165). Catalysed by glycerate 2-kinase: GLYCTK (120239443).
D-Ribose <=> D-Ribose 5-phosphate. ATP + D-Ribose <=> ADP + D-Ribose 5-phosphate (R01051, EC 2.7.1.15). Catalysed by ribokinase: RBKS (120235889).
alpha-D-Ribose 1-phosphate <=> D-Ribose 5-phosphate (R01057, EC 5.4.2.2, 5.4.2.7). Catalysed by phosphoglucomutase: PGM1 (120232637); phosphoglucomutase / phosphopentomutase: PGM2 (120228548).
Sedoheptulose => Sedoheptulose 7-phosphate. ATP + Sedoheptulose <=> ADP + Sedoheptulose 7-phosphate (R01844, EC 2.7.1.14). Catalysed by sedoheptulokinase: SHPK (120224753).
2-Deoxy-D-ribose 1-phosphate <=> 2-Deoxy-D-ribose 5-phosphate (R02749, EC 5.4.2.7). Catalysed by phosphoglucomutase / phosphopentomutase: PGM2.
2-Deoxy-D-ribose 5-phosphate <=> D-Glyceraldehyde 3-phosphate. 2-Deoxy-D-ribose 5-phosphate <=> D-Glyceraldehyde 3-phosphate + Acetaldehyde (R01066, EC 4.1.2.4). Catalysed by deoxyribose-phosphate aldolase: DERA (120240059).
Deoxyribose <=> 2-Deoxy-D-ribose 5-phosphate. 2-Deoxy-D-ribose 5-phosphate + ADP <=> Deoxyribose + ATP (R02750, EC 2.7.1.15). Catalysed by ribokinase: RBKS.

[Modules complete in this genome]
Pentose phosphate pathway (Pentose phosphate cycle) (M00004)
PRPP biosynthesis, ribose-5P => PRPP (M00005)
Pentose phosphate pathway, oxidative phase, glucose-6P => ribulose-5P (M00006)
Pentose phosphate pathway, non-oxidative phase, fructose-6P => ribose-5P (M00007)
